UDP-N-acetyl-alpha-D-glucosamine biosynthesis in Mycobacterium ostraviense

Class: Nucleotide-sugar biosynthesis. Proteins placed by automatic annotation (unreviewed entries).

Sub-pathway: UDP-N-acetyl-alpha-D-glucosamine from N-acetyl-alpha-D-glucosamine 1-phosphate
Step 1 of 1: UDP-N-acetylglucosamine diphosphorylase (EC 2.7.7.23); glucosamine-1-phosphate N-acetyltransferase (EC 2.3.1.157). Genes: glmU (A4G28_08080, A0A163VS24)
  N-acetyl-alpha-D-glucosamine 1-phosphate + UTP + H(+) = UDP-N-acetyl-alpha-D-glucosamine + diphosphate [RHEA:13509]
  alpha-D-glucosamine 1-phosphate + acetyl-CoA = N-acetyl-alpha-D-glucosamine 1-phosphate + CoA + H(+) [RHEA:13725]
